Photosynthesis > photophosphorylation > photosystem II > repair and reassembly cycle > photoprotective factor (MPH1)
Chara braunii, MapMan bin assignment (PLAZA 5.0)

Identifier: 1.1.1.4.5
Parent bin: Photosynthesis > photophosphorylation > photosystem II > repair and reassembly cycle

Genes assigned to this bin (1):
- CBR_g50344
